GDP-alpha-D-mannose biosynthesis in Azomonas macrocytogenes

Class: Nucleotide-sugar biosynthesis. Proteins placed by automatic annotation (unreviewed entries).

Sub-pathway: GDP-alpha-D-mannose from alpha-D-mannose 1-phosphate (GTP route)
Step 1 of 1: mannose-1-phosphate guanylyltransferase (EC 2.7.7.13); mannose-6-phosphate isomerase (EC 5.3.1.8). Genes: FHR87_002477 (A0A839T7Y8)
  alpha-D-mannose 1-phosphate + GTP + H(+) = GDP-alpha-D-mannose + diphosphate [RHEA:15229]
  D-mannose 6-phosphate = D-fructose 6-phosphate [RHEA:12356]
